A KEGG organism pathway
Organism: Sylvia atricapilla (blackcap) (Eukaryotes > Animals > Birds > Passeriformes)
The steps and any description are KEGG's general ones. This genome's genes are matched to them by orthology.
Only part of this genome's gene assignments is listed here.

[Reaction sequence 1]
1. Palmitoyl-CoA => 3-Dehydrosphinganine. Palmitoyl-CoA + L-Serine <=> 3-Dehydrosphinganine + CoA + CO2 (R01281, EC 2.3.1.50). Catalysed by serine palmitoyltransferase: SPTLC3 (136358510), SPTLC2 (136362972), SPTLC1 (136374360).
2. 3-Dehydrosphinganine => Sphinganine. Sphinganine + NADP+ <=> 3-Dehydrosphinganine + NADPH + H+ (R02978, EC 1.1.1.102). Catalysed by 3-dehydrosphinganine reductase: KDSR (136365489).
3. Sphinganine => Dihydroceramide. Acyl-CoA + Sphinganine <=> CoA + Dihydroceramide (R06517, EC 2.3.1.291, 2.3.1.297, 2.3.1.298, 2.3.1.299). Catalysed by sphingoid base N-stearoyltransferase: CERS1 (136375172); sphingoid base N-palmitoyltransferase: CERS6 (136363536), CERS5 (136372839); very-long-chain ceramide synthase: 136372043, CERS2 (136373018); very-long-chain ceramide synthase / ultra-long-chain ceramide synthase: CERS3 (136366945).
4. Dihydroceramide => N-Acylsphingosine. Dihydroceramide + 2 Ferrocytochrome b5 + Oxygen + 2 H+ <=> N-Acylsphingosine + 2 Ferricytochrome b5 + 2 H2O (R06519, EC 1.14.19.17). Catalysed by sphingolipid 4-desaturase/C4-monooxygenase: DEGS1 (136359548), DEGS2 (136362918).
5. N-Acylsphingosine => Sphingosine. N-Acylsphingosine + H2O <=> Fatty acid + Sphingosine (R01494, EC 3.5.1.23). Catalysed by alkaline ceramidase: ACER1 (136371947), ACER2 (136374051); acid ceramidase: ASAH1 (136360032); neutral ceramidase: ASAH2 (136364566).

[Reaction sequence 2]
1. N-Acylsphingosine => Glucosylceramide. UDP-glucose + N-Acylsphingosine <=> UDP + Glucosylceramide (R01497, EC 2.4.1.80). Catalysed by ceramide glucosyltransferase: UGCG (136373489).
2. Glucosylceramide => Lactosylceramide. Glucosylceramide + UDP-alpha-D-galactose <=> Lactosylceramide + UDP (R03354, EC 2.4.1.274). Catalysed by beta-1,4-galactosyltransferase 6: B4GALT6 (136368244); beta-1,4-galactosyltransferase 5: B4GALT5 (136368656).

[Reaction sequence 3]
1. Sphingosine => Sphingosine 1-phosphate. Sphingosine + ATP <=> Sphingosine 1-phosphate + ADP (R01926, EC 2.7.1.91). Catalysed by sphingosine kinase: SPHK1 (136369295).
2. Sphingosine 1-phosphate => Ethanolamine phosphate. Sphingosine 1-phosphate <=> Ethanolamine phosphate + Hexadecenal (R06516, EC 4.1.2.27). Catalysed by sphinganine-1-phosphate aldolase: SGPL1 (136364433).

[Reaction sequence 4]
1. N-Acylsphingosine => Galactosylceramide. UDP-alpha-D-galactose + N-Acylsphingosine <=> UDP + Galactosylceramide (R01500, EC 2.4.1.47). Catalysed by ceramide galactosyltransferase: UGT8 (136360797), 136364540.
2. Galactosylceramide => Sulfatide. 3'-Phosphoadenylyl sulfate + Galactosylceramide <=> Adenosine 3',5'-bisphosphate + Sulfatide (R04017, EC 2.8.2.11). Catalysed by galactosylceramide sulfotransferase: GAL3ST1 (136368767).
3. New starting compound: 1-Alkyl-2-acylglycerol => Galactosyl-1-alkyl-2-acylglycerol. 1-Alkyl-2-acylglycerol + UDP-alpha-D-galactose <=> Galactosyl-1-alkyl-2-acylglycerol + UDP (R10804, EC 2.4.1.47). Catalysed by ceramide galactosyltransferase: UGT8, 136364540.
4. Galactosyl-1-alkyl-2-acylglycerol => Seminolipid. 3'-Phosphoadenylyl sulfate + Galactosyl-1-alkyl-2-acylglycerol <=> Adenosine 3',5'-bisphosphate + Seminolipid (R10805, EC 2.8.2.11). Catalysed by galactosylceramide sulfotransferase: GAL3ST1.

[Further reactions]
  Dihydroceramide => Sphinganine. Dihydroceramide + H2O <=> Fatty acid + Sphinganine (R06518, EC 3.5.1.23). Catalysed by dihydroceramidase: ACER3 (136375614); acid ceramidase: ASAH1; neutral ceramidase: ASAH2.
  Sphinganine => Sphinganine 1-phosphate. ATP + Sphinganine <=> ADP + Sphinganine 1-phosphate (R02976, EC 2.7.1.91). Catalysed by sphingosine kinase: SPHK1.
  Sphinganine 1-phosphate => Ethanolamine phosphate. Sphinganine 1-phosphate <=> Ethanolamine phosphate + Hexadecanal (R02464, EC 4.1.2.27). Catalysed by sphinganine-1-phosphate aldolase: SGPL1.
  Sphinganine 1-phosphate => Sphinganine. Sphinganine 1-phosphate + H2O <=> Sphinganine + Orthophosphate (R06520, EC 3.1.3.4). Catalysed by phospholipid phosphatase: PLPP3 (136365109), PLPP2 (136371877), PLPP1 (136373961); sphingosine-1-phosphate phosphatase 1: SGPP1 (136362798); sphingosine-1-phosphate phosphotase 2: SGPP2 (136365630).
  Phytoceramide => Phytosphingosine. Phytoceramide + H2O <=> Fatty acid + Phytosphingosine (R06528, EC 3.5.1.23). Catalysed by acid ceramidase: ASAH1; neutral ceramidase: ASAH2.
  N-Acylsphingosine => Ceramide 1-phosphate. ATP + N-Acylsphingosine <=> ADP + Ceramide 1-phosphate (R01495, EC 2.7.1.138). Catalysed by ceramide kinase: CERK (136361000).
  Ceramide 1-phosphate => N-Acylsphingosine. Ceramide 1-phosphate + H2O <=> N-Acylsphingosine + Orthophosphate (R06522, EC 3.1.3.4). Catalysed by phospholipid phosphatase: PLPP3, PLPP2, PLPP1; sphingosine-1-phosphate phosphatase 1: SGPP1; sphingosine-1-phosphate phosphotase 2: SGPP2.
  Galactosylceramide => N-Acylsphingosine. Galactosylceramide + H2O <=> D-Galactose + N-Acylsphingosine (R03617, EC 3.2.1.46). Catalysed by galactosylceramidase: GALC (136362954).
  Sphingomyelin => N-Acylsphingosine. Sphingomyelin + H2O <=> N-Acylsphingosine + Choline phosphate (R02541, EC 3.1.4.12). Catalysed by sphingomyelin phosphodiesterase: SMPD1 (136358246); sphingomyelin phosphodiesterase 2: SMPD2 (136371659); sphingomyelin phosphodiesterase 3: SMPD3 (136366620); sphingomyelin phosphodiesterase 4: SMPD4 (136368816); ectonucleotide pyrophosphatase/phosphodiesterase family member 7: ENPP7 (136369180).
  N-Acylsphingosine <=> Sphingomyelin. N-Acylsphingosine + Phosphatidylcholine <=> Sphingomyelin + 1,2-Diacyl-sn-glycerol (R08969, EC 2.7.8.27). Catalysed by sphingomyelin synthase / ceramide phosphoethanolamine synthase / phosphatidylethanolamine phospholipase C: SGMS2 (136360517), SGMS1 (136364406).
  N-Acylsphingosine => Ceramide phosphoethanolamine. Phosphatidylethanolamine + N-Acylsphingosine <=> Ceramide phosphoethanolamine + 1,2-Diacyl-sn-glycerol (R13541, EC 2.7.8.48). Catalysed by sphingomyelin synthase / ceramide phosphoethanolamine synthase / phosphatidylethanolamine phospholipase C: SGMS2, SGMS1; ceramide phosphoethanolamine synthase / phosphatidylethanolamine phospholipase C: SAMD8 (136364276).
  Digalactosylceramide => Galactosylceramide. Digalactosylceramide + H2O <=> Galactosylceramide + D-Galactose (R04019, EC 3.2.1.22). Catalysed by alpha-galactosidase: GLA (136370515).
  Sulfatide => Galactosylceramide. Sulfatide + H2O <=> Galactosylceramide + Sulfate (R04856, EC 3.1.6.8). Catalysed by arylsulfatase A: ARSA (136361187).
  Digalactosylceramide => Digalactosylceramide sulfate. 3'-Phosphoadenylyl sulfate + Digalactosylceramide <=> Adenosine 3',5'-bisphosphate + Digalactosylceramide sulfate (R05105, EC 2.8.2.11). Catalysed by galactosylceramide sulfotransferase: GAL3ST1.
  Sphingosine => N-Acylsphingosine. Acyl-CoA + Sphingosine <=> CoA + N-Acylsphingosine (R01496, EC 2.3.1.291, 2.3.1.297, 2.3.1.298, 2.3.1.299). Catalysed by sphingoid base N-stearoyltransferase: CERS1; sphingoid base N-palmitoyltransferase: CERS6, CERS5; very-long-chain ceramide synthase: 136372043, CERS2; very-long-chain ceramide synthase / ultra-long-chain ceramide synthase: CERS3.
  Sphingosine => Psychosine. UDP-alpha-D-galactose + Sphingosine <=> UDP + Psychosine (R01928, EC 2.4.1.47). Catalysed by ceramide galactosyltransferase: UGT8, 136364540.
  Psychosine => Sphingosine. Psychosine + H2O <=> D-Galactose + Sphingosine (R13179, EC 3.2.1.46). Catalysed by galactosylceramidase: GALC.
  Glucosylceramide => N-Acylsphingosine. Glucosylceramide + H2O <=> D-Glucose + N-Acylsphingosine (R01498, EC 3.2.1.45). Catalysed by glucosylceramidase: 136372958; non-lysosomal glucosylceramidase: GBA2 (136374321).
  Lactosylceramide => Glucosylceramide. Lactosylceramide + H2O <=> Glucosylceramide + D-Galactose (R03355, EC 3.2.1.23). Catalysed by beta-galactosidase: GLB1 (136362536).
  Lactosylceramide => Lactosylceramide sulfate. 3'-Phosphoadenylyl sulfate + Lactosylceramide <=> Adenosine 3',5'-bisphosphate + Lactosylceramide sulfate (R12960, EC 2.8.2.11). Catalysed by galactosylceramide sulfotransferase: GAL3ST1.
  Lactosylceramide sulfate => Lactosylceramide. Lactosylceramide sulfate + H2O <=> Lactosylceramide + Sulfate (R12961, EC 3.1.6.8). Catalysed by arylsulfatase A: ARSA.
  Lactosylceramide sulfate => Gangliotriaosylceramide-II3 sulfate. UDP-N-acetyl-D-galactosamine + Lactosylceramide sulfate <=> UDP + Gangliotriaosylceramide-II3 sulfate (R12962, EC 2.4.1.92). Catalysed by (N-Acetylneuraminyl)-galactosylglucosylceramide N-acetylgalactosaminyltransferase: B4GALNT1 (136372705).
  Gangliotriaosylceramide-II3 sulfate => Lactosylceramide sulfate. Gangliotriaosylceramide-II3 sulfate + H2O <=> Lactosylceramide sulfate + N-Acetyl-D-galactosamine (R12963, EC 3.2.1.52). Catalysed by hexosaminidase: HEXA (136367178), HEXB (136373970).
  Sphingosine 1-phosphate => Sphingosine. Sphingosine 1-phosphate + H2O <=> Sphingosine + Orthophosphate (R06521, EC 3.1.3.4). Catalysed by phospholipid phosphatase: PLPP3, PLPP2, PLPP1; sphingosine-1-phosphate phosphatase 1: SGPP1; sphingosine-1-phosphate phosphotase 2: SGPP2.
  GM4 => Galactosylceramide. Galactosylceramide + N-Acetylneuraminate <=> GM4 + H2O (R04018, EC 3.2.1.18). Catalysed by sialidase-2/3/4: NEU4 (136365561), NEU2 (136365610), NEU3 (136375304).
  Globoside => alpha-D-Galactosyl-(1->4)-beta-D-galactosyl-(1->4)-beta-D-glucosyl-(1<->1)-ceramide. alpha-D-Galactosyl-(1->4)-beta-D-galactosyl-(1->4)-beta-D-glucosyl-(1<->1)-ceramide + N-Acetyl-D-galactosamine <=> Globoside + H2O (R04184, EC 3.2.1.52). Catalysed by hexosaminidase: HEXA, HEXB.
  alpha-D-Galactosyl-(1->4)-beta-D-galactosyl-(1->4)-beta-D-glucosyl-(1<->1)-ceramide => Lactosylceramide. alpha-D-Galactosyl-(1->4)-beta-D-galactosyl-(1->4)-beta-D-glucosyl-(1<->1)-ceramide + H2O <=> D-Galactose + Lactosylceramide (R03618, EC 3.2.1.22). Catalysed by alpha-galactosidase: GLA.
  D-Galactosyl-N-acetyl-D-galactosaminyl-(N-acetylneuraminyl)-D-galactosyl-D-glucosylceramide => N-Acetyl-D-galactosaminyl-(N-acetylneuraminyl)-D-galactosyl-D-glucosylceramide. D-Galactosyl-N-acetyl-D-galactosaminyl-(N-acetylneuraminyl)-D-galactosyl-D-glucosylceramide + H2O <=> N-Acetyl-D-galactosaminyl-(N-acetylneuraminyl)-D-galactosyl-D-glucosylceramide + D-Galactose (R04633, EC 3.2.1.23). Catalysed by beta-galactosidase: GLB1.
  N-Acetyl-D-galactosaminyl-(N-acetylneuraminyl)-D-galactosyl-D-glucosylceramide => GM3. N-Acetyl-D-galactosaminyl-(N-acetylneuraminyl)-D-galactosyl-D-glucosylceramide + H2O <=> GM3 + N-Acetyl-D-galactosamine (R04586, EC 3.2.1.52). Catalysed by hexosaminidase: HEXA, HEXB.
  GM3 => Lactosylceramide. Lactosylceramide + N-Acetylneuraminate <=> GM3 + H2O (R03491, EC 3.2.1.18). Catalysed by sialidase-2/3/4: NEU4, NEU2, NEU3.
  GA1 => GA2. GA1 + H2O <=> GA2 + D-Galactose (R05112, EC 3.2.1.23). Catalysed by beta-galactosidase: GLB1.
  GA2 => Lactosylceramide. GA2 + H2O <=> Lactosylceramide + N-Acetyl-D-galactosamine (R03492, EC 3.2.1.52). Catalysed by hexosaminidase: HEXA, HEXB.
  D-Glucosylsphingosine => Sphingosine. D-Glucosylsphingosine + H2O <=> D-Glucose + Sphingosine (R13178, EC 3.2.1.45). Catalysed by glucosylceramidase: 136372958; non-lysosomal glucosylceramidase: GBA2.

[Other genes on the map]
  PSAP (136364430): saposin [K12382]
  136364586: saposin [K12382]
  GM2A (136367504): ganglioside GM2 activator [K12383]

This pathway is Sphingolipid metabolism - Sylvia atricapilla (blackcap).
KEGG pathway sati00600
Class: Metabolism > Lipid metabolism

[Modules complete in this genome]
  Lactosylceramide biosynthesis (M00066)
  Sphingosine biosynthesis (M00099)
  Sphingosine degradation (M00100)
  Sulfoglycolipids biosynthesis, ceramide/1-alkyl-2-acylglycerol => sulfatide/seminolipid (M00067)
  Ceramide biosynthesis (M00094)
